Organism: Brachyspira pilosicoli 95/1000. Proteins placed by automatic annotation (unreviewed entries).

Member: ribonucleoside-diphosphate reductase (EC 1.17.4.1). Genes: nrdA (BP951000_0509, D8IBI9)
  a 2'-deoxyribonucleoside 5'-diphosphate + [thioredoxin]-disulfide + H2O = a ribonucleoside 5'-diphosphate + [thioredoxin]-dithiol [RHEA:23252]
Other members. Genes: nrdB (BP951000_0508, D8IBI8)

Pathway: DNA replication (genetic information processing) in Brachyspira pilosicoli 95/1000.
